UDP-N-acetyl-alpha-D-glucosamine biosynthesis in Colocasia esculenta

Class: Nucleotide-sugar biosynthesis. Proteins placed by automatic annotation (unreviewed entries).

Sub-pathway: N-acetyl-alpha-D-glucosamine 1-phosphate from alpha-D-glucosamine 6-phosphate (route I)
Step 1 of 2: glucosamine-phosphate N-acetyltransferase (EC 2.3.1.4). Genes: Taro_051478 (A0A843XG33)
  D-glucosamine 6-phosphate + acetyl-CoA = N-acetyl-D-glucosamine 6-phosphate + CoA + H(+) [RHEA:10292]
Step 2 of 2: phosphoacetylglucosamine mutase (EC 5.4.2.3). Genes: Taro_003794 (A0A843TPW4)
  N-acetyl-alpha-D-glucosamine 1-phosphate = N-acetyl-D-glucosamine 6-phosphate [RHEA:23804]

Not placed at a step:
Other members. Genes: Taro_010823 (A0A843U829)
